Tetracycline biosynthesis in Nocardia asiatica NBRC 100129
Subsystem of 1206721.4 (emmamglass/ProbioticsAndWomensHealth), a genome-scale metabolic model of Nocardia asiatica NBRC 100129. It holds 6 reactions and 6 genes.
The model file names no subsystems; reactions are grouped by the subsystem or pathway that their identifiers have in BiGG, VMH, KEGG or MetaCyc, so a group may be only a fragment of its pathway.
Gene identifiers with a prefix, such as msao:MYCSP_12660, appear to be sequence matches in KEGG and can belong to other species.

reaction | equation | compartment | EC | gene rule | PMID
R09192 | (1S,4aS,11R,12R,12aR)-3-carbamoyl-1-(dimethylazaniumyl)-4a,7,11,12-tetrahydroxy-11-methyl-4,5,6-trioxo-1,4,4a,5,6,11,12,12a-octahydrotetracen-2-olate + NADPH + H+ ⇌ Oxytetracycline + NADP | cytosol | - | ag:AAZ78341 | -
rxn03758 | 12-Dehydrotetracycline + NADPH + H+ ⇌ Tetracycline + NADP | cytosol | - | ag:AAZ78341 | -
rxn07132 | 18-Carbamoyl-3,5,7,9,11,13,15,17-octaoxo-octadecanoyl-[acp] + NADH + H+ ⇌ 18-Carbamoyl-9-hydroxy-3,5,7,11,13,15,17-octaoxo-octadecanoyl-[acp] + NAD | cytosol | 1.1.1.- | msao:MYCSP_12660 | -
4-Keto-Anhydrotetracycline:Fadh2 Oxidoreductase (7-Halogenating) | 2 4-Dedimethylamine-4-oxo-anhydro-7-Cl-tetracycline + 2 H2O ⇌ 2 4-Dedimethylamino-4-oxo-anhydrotetracycline + H2O2 + 2 Cl- | cytosol | 1.14.14.- | nfr:ERS450000_00759 | -
S-adenosyl-L-methionine:pretetramid C-methyltransferase | 1,3,10,11,12-pentahydroxytetracene-2-carboxamide + S-Adenosyl-L-methionine → S-Adenosyl-homocysteine + H+ + 6-Methylpretetramide | cytosol | 2.1.1.-, 2.1.1.M31 | msa:Mycsm_04325 | -
6-methylpretetramide,NADPH:oxygen oxidoreductase (4-hydroxylating) | 6-Methylpretetramide + NADPH + O2 + H+ → 4-Hydroxy-6-methylpretetramide + H2O + NADP | cytosol | 1.14.-.-, 1.14.13.232 | kau:B6264_18485 or sbh:SBI_06856 | -

Genes: kau:B6264_18485, sbh:SBI_06856, ag:AAZ78341, msao:MYCSP_12660, nfr:ERS450000_00759, msa:Mycsm_04325